Photosynthesis > photophosphorylation > photosystem I > assembly and maintenance > assembly factor (HCF101)
Manihot esculenta, MapMan bin assignment (MapMan store resource 540)

Identifier: 1.1.4.3.1
Parent bin: Photosynthesis > photophosphorylation > photosystem I > assembly and maintenance

Genes assigned to this bin (1):
- LOC110603000 (fe-S cluster assembly factor HCF101, chloroplastic)
